A KEGG organism pathway
Organism: Metapseudomonas lalkuanensis (Prokaryotes > Bacteria > other Gammaproteobacteria > Metapseudomonas)
Derived from the reference map by orthology, which does not show that the pathway is active here.

Genes:
FXN65_05550: glycosyltransferase family 2 protein [K19290; EC 2.4.1.33]
FXN65_05545: HlyD family efflux transporter periplasmic adaptor subunit [K19291; EC 2.4.1.33]
FXN65_05515: MBOAT family protein [K19294]
FXN65_05510: alginate O-acetyltransferase [K19295]
FXN65_05505: alginate O-acetyltransferase AlgF [K19296]
FXN65_05525: alginate O-acetyltransferase [K19293]
FXN65_01270: glycosyltransferase family 2 protein [K11936; EC 2.4.1.-]
cysE (FXN65_05285): serine O-acetyltransferase [K00640; EC 2.3.1.30]
FXN65_15895: serine acetyltransferase [K00640; EC 2.3.1.30]

The pathway described above: Exopolysaccharide biosynthesis - Metapseudomonas lalkuanensis
KEGG pathway plal00543
Class: Metabolism > Glycan biosynthesis and metabolism

Extracellular polysaccharides or exopolysaccharides (EPS) are diverse macromolecules synthesized by microorganisms and secreted into the surrounding environment. Major parts of biofilms for bacterial communities are formed by exopolysaccharides, such as colonic acid, alginate, Psl polysaccharide, poly-N-acetyl-glucosamine and vibrio polysaccharide. Other examples of EPSs include amylovoran and stewartan in plant-pathogenic bacteria, as well as industrially used xanthan.
